Heme A biosynthesis in Filibacter tadaridae

Class: Porphyrin-containing compound metabolism. Proteins placed by automatic annotation (unreviewed entries).

Sub-pathway: heme A from heme O
Step 1 of 1: heme a synthase (EC 1.17.99.9). Genes: ctaA (FILTAD_02432, A0A3P5XM47)
  Fe(II)-heme o + 2 A + H2O = Fe(II)-heme a + 2 AH2 [RHEA:63388]
